L-valine biosynthesis in Phytophthora infestans T30-4

Class: Amino-acid biosynthesis. Proteins placed by automatic annotation (unreviewed entries).

Sub-pathway: L-valine from pyruvate
Step 1 of 4: acetolactate synthase (EC 2.2.1.6). Genes: PITG_02740 (D0MX38)
  2 pyruvate + H(+) = (2S)-2-acetolactate + CO2 [RHEA:25249]
Step 2 of 4: ketol-acid reductoisomerase (NADP(+)) (EC 1.1.1.86); ketol-acid reductoisomerase [NAD(P)(+)] (EC 1.1.1.383). Genes: PITG_02925 (D0MXI4)
  (2R)-2,3-dihydroxy-3-methylbutanoate + NADP(+) = (2S)-2-acetolactate + NADPH + H(+) [RHEA:22068]
  (2R,3R)-2,3-dihydroxy-3-methylpentanoate + NADP(+) = (S)-2-ethyl-2-hydroxy-3-oxobutanoate + NADPH + H(+) [RHEA:13493]
Step 3 of 4: dihydroxy-acid dehydratase (EC 4.2.1.9). Genes: PITG_20759 (D0P3A5)
  (2R)-2,3-dihydroxy-3-methylbutanoate = 3-methyl-2-oxobutanoate + H2O [RHEA:24809]
  (2R,3R)-2,3-dihydroxy-3-methylpentanoate = (S)-3-methyl-2-oxopentanoate + H2O [RHEA:27694]
Step 3 of 4: dihydroxy-acid dehydratase (EC 4.2.1.9). Genes: PITG_22685 (D0MU74)
  (2R,3R)-2,3-dihydroxy-3-methylpentanoate = (S)-3-methyl-2-oxopentanoate + H2O [RHEA:27694]
  (2R)-2,3-dihydroxy-3-methylbutanoate = 3-methyl-2-oxobutanoate + H2O [RHEA:24809]

Not placed at a step:
Other members. Genes: PITG_03410 (D0N068)
